One subsystem of EMBL GEMs Roseomonas aerilata DSM 19363, a genome-scale metabolic model of Roseomonas aerilata DSM 19363: 3 reactions and 4 genes.
The model file names no subsystems; reactions are grouped by the subsystem or pathway that their identifiers have in BiGG, VMH, KEGG or MetaCyc, so a group may be only a fragment of its pathway.

1. Fatty acid  CoA ligase  hexadecanoate, EC 6.2.1.3
   ATP + CoA + Hexadecanoate (n-C16:0) -> AMP + Palmitoyl-CoA (n-C16:0CoA) + Diphosphate  (cytosol)
   Genes: WP_043831612.1 or WP_043831785.1 or WP_043839027.1 or WP_052401290.1

2. Fatty acid  CoA ligase  hexadecenoate
   ATP + CoA + Hexadecenoate (n-C16:1) -> AMP + Hexadecenoyl-CoA (n-C16:1CoA) + Diphosphate  (cytosol)
   Genes: WP_043831612.1 or WP_043839027.1

3. Fatty acid  CoA ligase  octadecenoate
   ATP + CoA + Octadecenoate (n-C18:1) -> AMP + Octadecenoyl-CoA (n-C18:1CoA) + Diphosphate  (cytosol)
   Genes: WP_043831612.1 or WP_043839027.1

Subsystem: Fatty acid activation